Alanine, aspartate and glutamate metabolism - Pontibacter korlensis
KEGG pathway pko00250
Organism: Pontibacter korlensis (Prokaryotes > Bacteria > Bacteroidota > Pontibacter)
Genes are placed on KEGG's reference pathway by orthology. The organism may not use every step.
Class: Metabolism > Amino acid metabolism

Reactions:
  Succinate semialdehyde => Succinate. Succinate semialdehyde + NAD+ + H2O <=> Succinate + NADH + H+ (R00713, EC 1.2.1.16). Catalysed by succinate-semialdehyde dehydrogenase / glutarate-semialdehyde dehydrogenase: gabD (PKOR_20530).
  Succinate semialdehyde => Succinate. Succinate semialdehyde + NADP+ + H2O <=> Succinate + NADPH + H+ (R00714, EC 1.2.1.16, 1.2.1.79). Catalysed by succinate-semialdehyde dehydrogenase / glutarate-semialdehyde dehydrogenase: gabD.
  L-Glutamate <=> Ammonia + 2-Oxoglutarate. L-Glutamate + NAD+ + H2O <=> 2-Oxoglutarate + Ammonia + NADH + H+ (R00243, EC 1.4.1.3). Catalysed by glutamate dehydrogenase (NAD(P)+): PKOR_06940, PKOR_17540.
  L-Glutamate <=> Ammonia + 2-Oxoglutarate. L-Glutamate + NADP+ + H2O <=> 2-Oxoglutarate + Ammonia + NADPH + H+ (R00248, EC 1.4.1.13, 1.4.1.3). Catalysed by glutamate dehydrogenase (NAD(P)+): PKOR_06940, PKOR_17540; glutamate synthase (NADPH) large chain: PKOR_14360; glutamate synthase (NADPH) small chain: gltD (PKOR_14355).
  L-Glutamine + 2-Oxoglutarate => L-Glutamate. 2 L-Glutamate + NADP+ <=> L-Glutamine + 2-Oxoglutarate + NADPH + H+ (R00114, EC 1.4.1.13). Catalysed by glutamate synthase (NADPH) large chain: PKOR_14360; glutamate synthase (NADPH) small chain: gltD.
  L-Glutamate => L-Glutamine. ATP + L-Glutamate + Ammonia <=> ADP + Orthophosphate + L-Glutamine (R00253, EC 6.3.1.2). Catalysed by glutamine synthetase: PKOR_18675.
  L-Glutamine => Ammonia + L-Glutamate. L-Glutamine + H2O <=> L-Glutamate + Ammonia (R00256, EC 6.3.5.5). Catalysed by carbamoyl-phosphate synthase large subunit: PKOR_04695; carbamoyl-phosphate synthase small subunit: PKOR_08610.
  L-Glutamine => Carbamoyl phosphate. 2 ATP + L-Glutamine + HCO3- + H2O <=> 2 ADP + Orthophosphate + L-Glutamate + Carbamoyl phosphate (R00575, EC 6.3.5.5). Catalysed by carbamoyl-phosphate synthase large subunit: PKOR_04695; carbamoyl-phosphate synthase small subunit: PKOR_08610.
  2-Oxoglutaramate => 2-Oxoglutarate. 2-Oxoglutaramate + H2O <=> 2-Oxoglutarate + Ammonia (R00269, EC 3.5.1.3). Catalysed by omega-amidase: PKOR_04920.
  L-Glutamine => D-Glucosamine 6-phosphate. L-Glutamine + D-Fructose 6-phosphate <=> L-Glutamate + D-Glucosamine 6-phosphate (R00768, EC 2.6.1.16). Catalysed by glutamine---fructose-6-phosphate transaminase (isomerizing): PKOR_06655.
  L-Glutamine => 5-Phosphoribosylamine. 5-Phosphoribosylamine + Diphosphate + L-Glutamate <=> L-Glutamine + 5-Phospho-alpha-D-ribose 1-diphosphate + H2O (R01072, EC 2.4.2.14). Catalysed by amidophosphoribosyltransferase: PKOR_11480.
  (S)-1-Pyrroline-5-carboxylate <=> L-Glutamate. (S)-1-Pyrroline-5-carboxylate + NAD+ + 2 H2O <=> L-Glutamate + NADH + H+ (R00707, EC 1.2.1.88). Catalysed by 1-pyrroline-5-carboxylate dehydrogenase: PKOR_03595.
  (S)-1-Pyrroline-5-carboxylate <=> L-Glutamate. (S)-1-Pyrroline-5-carboxylate + NADP+ + 2 H2O <=> L-Glutamate + NADPH + H+ (R00708, EC 1.2.1.88). Catalysed by 1-pyrroline-5-carboxylate dehydrogenase: PKOR_03595.
  L-Alanine <=> Pyruvate. L-Alanine + 2-Oxoglutarate <=> Pyruvate + L-Glutamate (R00258, EC 2.6.1.2). Catalysed by alanine-synthesizing transaminase: PKOR_18005.
  Pyruvate => L-Alanine. L-Alanine + NAD+ + H2O <=> Pyruvate + Ammonia + NADH + H+ (R00396, EC 1.4.1.1). Catalysed by alanine dehydrogenase: PKOR_00885, PKOR_15100.
  2-Oxosuccinamate => Oxaloacetate. 2-Oxosuccinamate + H2O <=> Oxaloacetate + Ammonia (R00348, EC 3.5.1.3). Catalysed by omega-amidase: PKOR_04920.
  L-Aspartate <=> Oxaloacetate. L-Aspartate + 2-Oxoglutarate <=> Oxaloacetate + L-Glutamate (R00355, EC 2.6.1.1). Catalysed by aspartate aminotransferase: PKOR_05390, PKOR_10815, PKOR_17695.
  L-Asparagine => L-Aspartate. L-Asparagine + H2O <=> L-Aspartate + Ammonia (R00485, EC 3.5.1.1). Catalysed by L-asparaginase: PKOR_14805; L-asparaginase / beta-aspartyl-peptidase: PKOR_09520, PKOR_18390, PKOR_20110.
  L-Aspartate => Fumarate. L-Aspartate <=> Fumarate + Ammonia (R00490, EC 4.3.1.1). Catalysed by aspartate ammonia-lyase: aspA (PKOR_07560).
  L-Aspartate <=> L-Asparagine. ATP + L-Aspartate + L-Glutamine + H2O <=> AMP + Diphosphate + L-Asparagine + L-Glutamate (R00578, EC 6.3.5.4). Catalysed by asparagine synthase (glutamine-hydrolysing): asnB (PKOR_17000).
  L-Aspartate => N6-(1,2-Dicarboxyethyl)-AMP. GTP + IMP + L-Aspartate <=> GDP + Orthophosphate + N6-(1,2-Dicarboxyethyl)-AMP (R01135, EC 6.3.4.4). Catalysed by adenylosuccinate synthase: PKOR_11155.
  N6-(1,2-Dicarboxyethyl)-AMP => Fumarate. N6-(1,2-Dicarboxyethyl)-AMP <=> Fumarate + AMP (R01083, EC 4.3.2.2). Catalysed by adenylosuccinate lyase: PKOR_11245.
  L-Aspartate => N-Carbamoyl-L-aspartate. Carbamoyl phosphate + L-Aspartate <=> Orthophosphate + N-Carbamoyl-L-aspartate (R01397, EC 2.1.3.2). Catalysed by aspartate carbamoyltransferase catalytic subunit: PKOR_09610.
  L-Aspartate => N-(L-Arginino)succinate. ATP + L-Citrulline + L-Aspartate <=> AMP + Diphosphate + N-(L-Arginino)succinate (R01954, EC 6.3.4.5). Catalysed by argininosuccinate synthase: PKOR_17800.
  N-(L-Arginino)succinate => Fumarate. N-(L-Arginino)succinate <=> Fumarate + L-Arginine (R01086, EC 4.3.2.1). Catalysed by argininosuccinate lyase: PKOR_17835.

Compounds on the reference map, across all species:
Ammonia; Pyruvate; L-Glutamate; 2-Oxoglutarate; Oxaloacetate; L-Alanine; Succinate; L-Aspartate; L-Glutamine; Fumarate; L-Asparagine; Citrate; Carbamoyl phosphate; Succinate semialdehyde; 4-Aminobutanoate; D-Glucosamine 6-phosphate; D-Aspartate; N-Carbamoyl-L-aspartate; 2-Oxoglutaramate; N-Acetyl-L-aspartate; 2-Oxosuccinamate; 5-Phosphoribosylamine; N-(L-Arginino)succinate; N6-(1,2-Dicarboxyethyl)-AMP; (S)-1-Pyrroline-5-carboxylate; N-Acetylaspartylglutamate; beta-Citryl-L-glutamate; N-Acetylaspartylglutamylglutamate

Related pathways:
  Glycolysis / Gluconeogenesis; Citrate cycle (TCA cycle); Arginine biosynthesis; Purine metabolism; Pyrimidine metabolism; Glycine, serine and threonine metabolism; Monobactam biosynthesis; Lysine biosynthesis; Arginine and proline metabolism; Histidine metabolism; beta-Alanine metabolism; Cyanoamino acid metabolism; D-Amino acid metabolism; Glutathione metabolism; Amino sugar and nucleotide sugar metabolism; Pyruvate metabolism; Glyoxylate and dicarboxylate metabolism; Butanoate metabolism; C5-Branched dibasic acid metabolism; Nicotinate and nicotinamide metabolism; Pantothenate and CoA biosynthesis; Porphyrin metabolism; Nitrogen metabolism
